EMBL GEMs Hippea maritima DSM 10411: Alternate Carbon Metabolism
Organism: Hippea maritima DSM 10411
27 reactions and 31 genes.
The model file names no subsystems; reactions are grouped by the subsystem or pathway that their identifiers have in BiGG, VMH, KEGG or MetaCyc, so a group may be only a fragment of its pathway.

reaction | equation | compartment | EC | gene rule | PMID
Arabinose-5-phosphate isomerase | D-Ribulose 5-phosphate <=> D-Arabinose 5-phosphate | cytosol | 5.3.1.13 | WP_013681534.1 | -
N-acetylmuramate 6-phosphate hydrolase | N-acetylmuramate 6-phosphate + H2O => N-Acetyl-D-glucosamine 6-phosphate + D-Lactate | cytosol | 4.2.1.126 | - | -
N-Acetylneuraminate lyase | N-Acetylneuraminate => N-Acetyl-D-mannosamine + Pyruvate | cytosol | 4.1.3.3 | - | -
Methylisocitrate lyase | Methylisocitrate <=> Pyruvate + Succinate | cytosol | 4.1.3.30 | - | -
Alcohol dehydrogenase (glycerol) | D-Glyceraldehyde + H+ + NADH <=> Glycerol + NAD+ | cytosol | 1.1.1.72 | - | -
L-fucose isomerase | D Arabinose <=> D-Ribulose | cytosol | 5.3.1.3 | WP_013681509.1 | -
3,5-cyclic-nucleotide phosphodiesterase | H2O + Cyclic diguanosine monophosphate => H+ + 5-Phosphoguanylyl(3->5)guanosine | cytosol | - | WP_013681452.1 or WP_013681510.1 or WP_013681606.1 or WP_013681716.1 or WP_013681735.1 or WP_013682126.1 or WP_013682300.1 or WP_013682418.1 or WP_041323937.1 or WP_041323944.1 | -
Fatty acid oxidation (Butanoyl-CoA ) | Butanoyl-CoA + FAD + H2O + NAD+ => Acetoacetyl-CoA + FADH2 + H+ + NADH | cytosol | - | - | -
Fructose-1-phosphate kinase | ATP + D-Fructose 1-phosphate => ADP + D-Fructose 1,6-bisphosphate + H+ | cytosol | 2.7.1.56 | - | -
Glycerol-3-phosphate dehydrogenase (NADP) | Glycerol 3-phosphate + NADP+ <=> Dihydroxyacetone phosphate + H+ + NADPH | cytosol | 1.1.1.94 | WP_013681878.1 | -
Lacaldehyde reductase (S-propane-1,2-diol forming) | H+ + L-Lactaldehyde + NADH <=> (S)-Propane-1,2-diol + NAD+ | cytosol | 1.1.1.77 | WP_013681803.1 | -
Methylmalonyl-CoA mutase | Succinyl-CoA => (S)-Methylmalonyl-CoA | cytosol | - | WP_013682061.1 | -
Methylmalonyl-CoA decarboxylase | H+ + (S)-Methylmalonyl-CoA => CO2 + Propanoyl-CoA | cytosol | 4.1.1.9 | - | -
2-methylcitrate synthase | H2O + Oxaloacetate + Propanoyl-CoA => 2-Methylcitrate + CoA + H+ | cytosol | 2.3.3.5 | WP_013681557.1 | -
2-methylcitrate dehydratase | 2-Methylcitrate => Cis-2-Methylaconitate + H2O | cytosol | 4.2.1.79 | - | -
2-methylisocitrate dehydratase | Cis-2-Methylaconitate + H2O <=> Methylisocitrate | cytosol | 4.2.1.99 | WP_013681239.1 | -
Pyruvate synthase | 2-Oxobutanoate + CoA + Ferredoxin (oxidized form 4:2) <=> CO2 + H+ + Propanoyl-CoA + Ferredoxin (reduced form 4:2) | cytosol | - | - | -
Methylmalonyl-CoA epimerase | (R)-Methylmalonyl-CoA <=> (S)-Methylmalonyl-CoA | cytosol | 5.1.99.1 | WP_013682058.1 | -
Methylmalonyl-CoA mutase | Succinyl-CoA => (R)-Methylmalonyl-CoA | cytosol | 5.4.99.2 | WP_013682061.1 | -
Phenylacetate-CoA ligase | ATP + CoA + Phenylacetic acid => AMP + Phenylacetyl-CoA + Diphosphate | cytosol | 6.2.1.30 | WP_013681171.1 or WP_013682192.1 | -
Phosphoglycolate phosphatase | 2-Phosphoglycolate + H2O => Glycolate + Phosphate | cytosol | 3.1.3.18 | WP_013682208.1 | -
Glycolate oxidase | Glycolate + Menaquinone 8 => Glyoxylate + Menaquinol 8 | cytosol | - | WP_013682121.1 and WP_013682122.1 | -
Phosphomannomutase | D-Mannose 1-phosphate <=> D-Mannose 6-phosphate | cytosol | 5.4.2.8 | WP_013681835.1 or WP_013682656.1 | -
Mannose-6-phosphate isomerase | D-Mannose 6-phosphate <=> D-Fructose 6-phosphate | cytosol | 5.3.1.8 | WP_013681970.1 or WP_013682661.1 | -
UDPglucose 4-epimerase | UDPglucose <=> UDPgalactose | cytosol | 5.1.3.2 | WP_013681815.1 or WP_013682616.1 or WP_013682681.1 | -
UDPglucose--hexose-1-phosphate uridylyltransferase | Alpha-D-Galactose 1-phosphate + UDPglucose <=> D-Glucose 1-phosphate + UDPgalactose | cytosol | 2.7.7.12 | WP_013681967.1 | -
Phosphoglucomutase | D-Glucose 1-phosphate <=> D-Glucose 6-phosphate | cytosol | 5.4.2.5 | - | -